Organism: Gossypium raimondii
Source: PlantGSEA

Genes (11):
- Gorai.001G206500
- Gorai.002G073700
- Gorai.002G116700
- Gorai.004G025000
- Gorai.004G056200
- Gorai.004G088900
- Gorai.005G199100
- Gorai.008G097900
- Gorai.010G056900
- Gorai.011G023000
- Gorai.013G221800

Gene set: MIRBASE_MIR8756
Predicted targets of miR8756
